EMBL GEMs Porphyromonas macacae DSM 20710 JCM 13914: Cysteine Metabolism
Organism: Porphyromonas macacae DSM 20710 JCM 13914
8 reactions and 7 genes.
The model file names no subsystems; reactions are grouped by the subsystem or pathway that their identifiers have in BiGG, VMH, KEGG or MetaCyc, so a group may be only a fragment of its pathway.

1. Alanyl aminopeptidase (cys-gly), EC 3.4.13.18
   Cys-Gly + H2O -> L-Cysteine + Glycine  (cytosol)
   Genes: WP_018360395.1

2. Cysteine synthase  Thiosulfate, EC 2.5.1.47, 2.5.1.49, 4.2.99.8
   O-Acetyl-L-serine + Reduced thioredoxin + Thiosulfate <-> Acetate + L-Cysteine + H+ + Sulfite + Oxidized thioredoxin  (cytosol)

3. Cysteine Desulfhydrase, EC 4.4.1.8
   L-Cysteine + H2O -> Hydrogen sulfide + Ammonium + Pyruvate  (cytosol)
   Genes: WP_018359865.1

4. Sulfate adenyltransferase, EC 2.7.7.4
   ATP + GTP + H2O + Sulfate -> Adenosine 5'-phosphosulfate + GDP + Phosphate + Diphosphate  (cytosol)
   Genes: WP_018359871.1

5. Adenylyl-sulfate kinase, EC 2.7.1.25
   Adenosine 5'-phosphosulfate + ATP -> ADP + H+ + 3'-Phosphoadenylyl sulfate  (cytosol)
   Genes: WP_018360013.1

6. Phosphoadenylyl-sulfate reductase (thioredoxin), EC 1.8.4.8
   3'-Phosphoadenylyl sulfate + Reduced thioredoxin -> 2 H+ + Adenosine 3',5'-bisphosphate + Sulfite + Oxidized thioredoxin  (cytosol)
   Genes: WP_025079579.1

7. 3',5'-bisphosphate nucleotidase, EC 3.1.3.7
   H2O + Adenosine 3',5'-bisphosphate -> AMP + Phosphate  (cytosol)
   Genes: WP_018360575.1

8. Serine O-acetyltransferase, EC 2.3.1.30
   Acetyl-CoA + L-Serine <-> O-Acetyl-L-serine + CoA  (cytosol)
   Genes: WP_018359466.1

Genes: WP_018360013.1, WP_018360395.1, WP_018360575.1, WP_018359865.1, WP_025079579.1, WP_018359871.1, WP_018359466.1